Organism: Homo sapiens
Category: Metabolic

## Reactions among these elements
1. Malonyl-CoA => Acetyl-CoA + Carbon dioxide; enzyme: Malonyl-CoA decarboxylase, mitochondrial (MLYCD)
2. Acetyl-CoA + L-Carnitine <=> L-Acetylcarnitine + Coenzyme A; enzyme: Carnitine O-acetyltransferase (CRAT)
3. L-Acetylcarnitine + L-Carnitine => Acetyl-CoA + Coenzyme A; enzyme: Carnitine O-acetyltransferase (CRAT)
4. Acetyl-CoA => Malonyl-CoA; enzyme: Acetyl-CoA carboxylase 1 (ACACA)

## Proteins
Carnitine O-palmitoyltransferase 1, liver isoform (CPT1A, P50416); Long-chain fatty acid transport protein 1 (SLC27A1, Q6PCB7); Mitochondrial carnitine/acylcarnitine carrier protein (SLC25A20, O43772); Long-chain-fatty-acid--CoA ligase 1 (ACSL1, P33121); Acetyl-CoA carboxylase 1 (ACACA, Q13085); Malonyl-CoA decarboxylase, mitochondrial (MLYCD, O95822); Carnitine O-palmitoyltransferase 2, mitochondrial (CPT2, P23786); Carnitine O-acetyltransferase (CRAT, P43155); Transporter

## Genes in the diagram
SLC22A5

## Compounds and other labels in the diagram
Acetyl-CoA; Adenosine monophosphate; Adenosine triphosphate; Biotin; Carbon dioxide; Coenzyme A; Fatty Acids; L-Acetylcarnitine; L-Carnitine; Magnesium; Malonyl-CoA; Manganese; Pyrophosphate

## Summary
(2Z,4Z)-octa-2,4-dienedioylcarnitine is an acylcarnitine. The general role of acylcarnitines is to transport acyl-groups, organic acids and fatty acids, from the cytoplasm into the mitochondria so that they can be broken down to produce energy. As part of this process, (2Z,4Z)-octa-2,4-dienedioic acid is first transported into the cell via the long-chain fatty acid transport protein 1 (FATP1). Once inside the cell it undergoes a reaction to form an acyl-CoA derivative called (2Z,4Z)-octa-2,4-dienedioyl-CoA. This reaction is facilitated by the long-chain fatty-acid CoA ligase 1 protein, which adds a CoA moiety to appropriate acyl groups. Many acyl-CoA groups will then further react with other zwitterionic compounds such as carnitine (to form acylcarnitines) and amino acids (to form acyl amides). The carnitine needed to form acylcarnitines inside the cell is transported into the cell by the organic cation/carnitine transporter 2. In forming an acylcarnitine derivative, (2Z,4Z)-octa-2,4-dienedioyl-CoA reacts with L-carnitine to form (2Z,4Z)-octa-2,4-dienedioylcarnitine. This reaction is catalyzed by carnitine O-palmitoyltransferase. This enzyme resides in the mitochondrial outer membrane. While this reaction takes place, the (2Z,4Z)-octa-2,4-dienedioylcarnitine is moved into the mitochondrial intermembrane space. Following the reaction, the newly synthesized acylcarnitine is transported into the mitochondrial matrix by a mitochondrial carnitine/acylcarnitine carrier protein found in the mitochondrial inner membrane. Once in the matrix, (2Z,4Z)-octa-2,4-dienedioylcarnitine can react with the carnitine O-palmitoyltransferase 2 enzyme found in the mitochondrial inner membrane to once again form (2Z,4Z)-octa-2,4-dienedioyl-CoA and L-carnitine. (2Z,4Z)-octa-2,4-dienedioyl-CoA then enters into the mitochondrial beta-oxidation pathway to form aceytl-CoA. Acetyl-CoA can go on to enter the TCA cycle, or it can react with L-carnitine to form L-acetylcarnitine in a reaction catalyzed by Carnitine O-acetyltransferase. This reaction can occur in both directions, and L-acetylcarnitine and CoA can react to form acetyl-CoA and L-carnitine in certain circumstances. Finally, acetyl-CoA in the cytosol can be catalyzed by acetyl-CoA carboxylase 1 to form malonyl-CoA, which inhibits the action of carnitine O-palmitoyltransferase 1, thereby preventing (2Z,4Z)-octa-2,4-dienedioylcarnitine from forming and thereby preventing it from being transported into the mitochondria.

## References
PMID 1607358, PMID 8584017, PMID 14702039, PMID 12189492, PMID 7892212

Pathway: Acylcarnitine (2Z,4Z)-octa-2,4-dienedioylcarnitine (SMP0123401, PW124857)